# Cell cycle organisation > mitosis and meiosis > chromatin condensation > condensin I complex > component CAP-G

Organism: Petunia axillaris
Source: MapMan bin assignment (PLAZA 5.0)

Genes assigned to this bin (1):
- Peaxi162Scf00562g00038

Identifier: 13.3.1.2.2
Parent bin: Cell cycle organisation > mitosis and meiosis > chromatin condensation > condensin I complex
